# RNA degradation - Pseudodesulfovibrio aespoeensis
KEGG pathway das03018
Organism: Pseudodesulfovibrio aespoeensis (Prokaryotes > Bacteria > Thermodesulfobacteriota > Pseudodesulfovibrio)
Projected from a reference pathway through KEGG orthologs, so not all of it need apply to this organism.
Class: Genetic Information Processing > Folding, sorting and degradation

## Genes
  Daes_0176: ribonuclease, Rne/Rng family [K08300; EC 3.1.26.12]
  Daes_0502: enolase [K01689; EC 4.2.1.11]
  Daes_2151: polyribonucleotide nucleotidyltransferase [K00962; EC 2.7.7.8]
  Daes_2118: DEAD/DEAH box helicase domain protein [K11927; EC 5.6.2.7]
  Daes_2726: ribonuclease R [K12573; EC 3.1.13.1]
  Daes_0929: DEAD/DEAH box helicase domain protein [K05592; EC 5.6.2.7]
  Daes_1040: DEAD/DEAH box helicase domain protein [K05592; EC 5.6.2.7]
  Daes_0230: ATP-dependent DNA helicase RecQ [K03654; EC 5.6.2.4]
  Daes_0876: transcription termination factor Rho [K03628]
  Daes_3104: YmdA/YtgF protein [K18682; EC 3.1.-.-]
  Daes_2173: RNA-metabolising metallo-beta-lactamase [K12574; EC 3.1.-.-]
  Daes_0005: phosphofructokinase [K00850; EC 2.7.1.11]
  Daes_0383: phosphofructokinase [K00850; EC 2.7.1.11]
  Daes_2326: chaperone protein DnaK [K04043]
  Daes_2602: chaperonin GroEL [K04077; EC 5.6.1.7]
  Daes_2946: chaperonin GroEL [K04077; EC 5.6.1.7]
  Daes_3194: metal-dependent phosphohydrolase HD sub domain protein [K00970; EC 2.7.7.19]
